pentose phosphate pathway (oxidative branch) I

Organism: Shewanella oneidensis MR-1
Source: SONE211586Cyc 22.5 (computationally predicted pathway/genome database)

Identifier: OXIDATIVEPENT-PWY
Pathway class: Pentose Phosphate Pathways
Part of: pentose phosphate pathway
Linked pathways: D-gluconate 6-phosphate -> Entner-Doudoroff pathway I; D-ribulose 5-phosphate -> pentose phosphate pathway (non-oxidative branch)
Evidence: computational

Steps:
1. D-glucopyranose 6-phosphate + NADP+ => 6-phospho D-glucono-1,5-lactone + NADPH + H+ (EC 1.1.1.49; GLU6PDEHYDROG-RXN)
   enzyme: glucose-6-phosphate 1-dehydrogenase Zwf, encoded by zwf (SO_2489); located in cytosol
2. 6-phospho D-glucono-1,5-lactone + H2O => H+ + D-gluconate 6-phosphate (EC 3.1.1.31; 6PGLUCONOLACT-RXN)
   enzyme: 6-phosphogluconolactonase, encoded by pgl (SO_2488)
3. D-gluconate 6-phosphate + NADP+ => D-ribulose 5-phosphate + CO2 + NADPH (EC 1.1.1.44; RXN-9952)
   enzyme: 6-phosphogluconate dehydrogenase decarboxylating Gnd, encoded by gnd (SO_1902); located in cytosol

Genes (3): zwf, pgl, gnd
